Organism: Zea mays
Source: PlantRegMap (part 3 of 5)
Method: promoter scan with the factor's binding motif, no further support

Genes with the motif in their promoter, continued:
GRMZM2G037690, GRMZM2G121495, GRMZM2G053023, GRMZM2G060467, AC217553.3_FG001, GRMZM2G407119, GRMZM2G165234, GRMZM2G010251, GRMZM2G081685, GRMZM2G159179, GRMZM2G051168, GRMZM2G010282, GRMZM2G082646, GRMZM2G060210, GRMZM2G160013, GRMZM2G372812, GRMZM2G346466, GRMZM2G070315, GRMZM2G313656, GRMZM2G005229, AC185588.2_FG002, GRMZM2G046111, GRMZM5G826416, GRMZM2G702948, GRMZM2G105321,
GRMZM2G111922, GRMZM2G010596, GRMZM2G122277, GRMZM6G675851, GRMZM2G040161, GRMZM5G864397, GRMZM2G434252, GRMZM2G392737, GRMZM2G155746, GRMZM5G807234, GRMZM2G372398, GRMZM2G352601, GRMZM2G135073, GRMZM2G005040, GRMZM2G169201, GRMZM2G409627, GRMZM2G301853, GRMZM2G110116, GRMZM2G114398, GRMZM2G048482, GRMZM2G138516, GRMZM2G173734, GRMZM2G177895, GRMZM2G033199, AC211357.4_FG004,
GRMZM5G824062, GRMZM2G029282, GRMZM2G150084, GRMZM2G158568, GRMZM2G030408, GRMZM2G145024, AC210596.3_FG004, GRMZM2G375607, GRMZM2G099496, GRMZM2G445296, GRMZM2G406099, AC206788.3_FG008, GRMZM2G136663, GRMZM2G339336, GRMZM2G025002, GRMZM2G125596, GRMZM2G162800, GRMZM2G389196, GRMZM2G319684, GRMZM2G141332, GRMZM2G374255, GRMZM2G120661, GRMZM2G056598, GRMZM2G303995, GRMZM2G037342,
GRMZM2G131087, GRMZM2G405313, AC234185.1_FG004, GRMZM2G361518, GRMZM2G071654, GRMZM2G065971, GRMZM2G031210, GRMZM2G314434, GRMZM2G379005, GRMZM2G022972, GRMZM2G042723, GRMZM2G121997, GRMZM2G300589, GRMZM2G163798, GRMZM2G025441, GRMZM2G117627, GRMZM2G176585, GRMZM2G071330, GRMZM2G016875, GRMZM2G033576, GRMZM2G123089, GRMZM2G181507, GRMZM5G872216, GRMZM2G156129, GRMZM2G406712,
AC217358.3_FG005, GRMZM2G544469, GRMZM2G333923, GRMZM2G427618, GRMZM2G032350, GRMZM2G412876, AC195980.2_FG004, GRMZM2G462258, GRMZM2G012213, GRMZM2G169695, GRMZM6G117112, AC200215.3_FG002, GRMZM2G121333, GRMZM2G352431, GRMZM2G109388, GRMZM2G414007, GRMZM2G140033, GRMZM2G102163, GRMZM2G064370, GRMZM2G114748, GRMZM2G164325, GRMZM2G481353, GRMZM2G022934, GRMZM2G027098, GRMZM2G164248,
GRMZM2G090422, AC219074.1_FG001, GRMZM5G862317, GRMZM2G026182, GRMZM2G031613, GRMZM2G065290, GRMZM2G051792, GRMZM2G341918, GRMZM2G104494, GRMZM2G350626, GRMZM2G178371, GRMZM2G040296, GRMZM2G342655, GRMZM5G838828, GRMZM2G015344, GRMZM2G079653, GRMZM2G702127, GRMZM2G079632, GRMZM2G012176, GRMZM2G108874, GRMZM2G701092, GRMZM2G141596, GRMZM2G161512, GRMZM2G373859, GRMZM2G039532,
AC205558.3_FG002, GRMZM2G402714, GRMZM2G148532, GRMZM2G078025, GRMZM2G076327, GRMZM2G449094, GRMZM2G088312, GRMZM2G433854, GRMZM2G012030, GRMZM5G895549, GRMZM2G028125, GRMZM2G119778, GRMZM2G066256, GRMZM2G326151, GRMZM2G110172, GRMZM2G039278, GRMZM2G143655, GRMZM2G159041, GRMZM2G019358, GRMZM2G060906, GRMZM2G424075, GRMZM2G701538, GRMZM2G306376, GRMZM2G144726, GRMZM2G020034,
GRMZM2G163740, GRMZM2G012117, GRMZM2G056377, GRMZM2G425965, GRMZM2G429807, GRMZM2G441670, GRMZM5G862931, GRMZM2G067675, GRMZM2G703247, GRMZM2G064562, GRMZM5G859986, GRMZM5G841684, GRMZM2G453301, GRMZM2G304965, GRMZM2G016923, GRMZM2G057000, GRMZM2G136884, GRMZM2G135834, GRMZM2G147791, GRMZM2G704361, GRMZM2G076204, GRMZM2G462623, GRMZM2G108284, GRMZM5G846235, GRMZM2G104542,
AC214771.3_FG003, GRMZM2G445783, GRMZM2G139900, GRMZM2G428130, GRMZM2G158788, GRMZM2G062429, GRMZM5G802354, GRMZM2G013987, GRMZM2G148404, AC196488.3_FG007, GRMZM2G496770, GRMZM2G050697, GRMZM5G875277, GRMZM2G414225, GRMZM2G115705, GRMZM2G351074, GRMZM2G148147, GRMZM2G068613, GRMZM2G009894, GRMZM2G115420, GRMZM2G100263, GRMZM2G131629, GRMZM2G178554, GRMZM5G887276, GRMZM2G126309,
GRMZM2G334917, GRMZM2G010290, GRMZM5G899506, GRMZM2G152025, GRMZM2G083058, GRMZM2G060765, GRMZM5G858094, GRMZM2G170338, GRMZM2G013967, GRMZM5G879825, MIR172c, GRMZM2G439389, GRMZM5G858249, GRMZM2G014099, GRMZM2G149996, GRMZM2G080168, GRMZM2G066480, GRMZM2G130351, GRMZM2G002959, GRMZM2G180027, GRMZM2G054821, GRMZM2G060054, GRMZM5G835276, GRMZM5G801531, GRMZM2G155274,
GRMZM2G133959, GRMZM2G369884, GRMZM2G088261, GRMZM2G307553, GRMZM2G036508, GRMZM2G078360, GRMZM2G351232, GRMZM2G077356, GRMZM2G033746, GRMZM2G094955, GRMZM2G046911, AC210013.4_FG012, GRMZM5G870570, GRMZM5G877274, GRMZM2G360339, GRMZM2G039399, GRMZM2G407273, GRMZM2G147560, GRMZM2G055255, GRMZM2G001956, GRMZM2G055717, GRMZM2G028046, GRMZM2G308860, GRMZM2G012160, GRMZM2G157218,
GRMZM2G569752, GRMZM2G122076, EF517601.1_FG009, GRMZM2G701349, GRMZM2G057436, GRMZM2G132804, GRMZM2G353828, GRMZM5G827309, GRMZM2G417715, GRMZM2G156824, GRMZM2G447745, GRMZM6G474234, GRMZM2G004435, GRMZM2G021912, GRMZM2G447542, GRMZM2G303829, GRMZM2G129196, GRMZM2G402862, GRMZM2G163359, GRMZM2G104179, GRMZM2G337425, GRMZM2G532127, GRMZM2G081285, GRMZM2G095244, GRMZM2G055607,
GRMZM2G001777, AC194039.4_FG009, GRMZM2G080120, AC217896.2_FG001, GRMZM2G381086, GRMZM2G094452, GRMZM2G105750, GRMZM2G148937, GRMZM2G087804, GRMZM2G181158, GRMZM2G081912, GRMZM2G053749, GRMZM2G073054, GRMZM5G812088, AC199541.4_FG004, GRMZM2G070818, GRMZM2G130910, GRMZM2G416069, GRMZM2G037378, GRMZM2G078500, GRMZM2G024615, GRMZM2G342105, GRMZM2G152688, GRMZM2G154221, GRMZM2G064386,
GRMZM2G156977, GRMZM2G126077, GRMZM2G091235, GRMZM2G403407, GRMZM2G457346, AC219108.3_FG001, GRMZM2G134502, AC210280.4_FG002, GRMZM2G343317, GRMZM2G147377, GRMZM2G359322, GRMZM2G179720, GRMZM2G073584, GRMZM2G420571, GRMZM2G112222, GRMZM2G074857, GRMZM2G015049, GRMZM2G125339, GRMZM2G147596, GRMZM2G180195, GRMZM2G107395, GRMZM5G815369, GRMZM2G108487, GRMZM2G094083, GRMZM2G380494,
GRMZM2G459824, GRMZM2G160279, GRMZM2G147910, GRMZM2G470723, GRMZM2G437314, GRMZM2G158043, GRMZM2G067036, GRMZM2G032547, GRMZM2G172230, GRMZM2G149714, GRMZM2G300258, GRMZM2G023291, GRMZM2G148057, GRMZM2G009655, GRMZM5G850786, GRMZM2G355636, GRMZM2G108384, GRMZM2G011269, GRMZM2G344333, AC204060.3_FG010, GRMZM2G135570, AC216247.3_FG004, GRMZM2G068936, GRMZM2G132403, GRMZM2G466938,
GRMZM2G005344, GRMZM2G049915, GRMZM2G064107, GRMZM2G173770, GRMZM2G124872, GRMZM2G081462, AC208445.3_FG006, GRMZM2G100913, GRMZM2G147271, GRMZM2G062613, GRMZM2G157332, GRMZM5G881460, GRMZM2G094771, GRMZM2G125241, GRMZM5G853930, GRMZM2G100714, GRMZM2G429378, GRMZM2G064584, GRMZM2G159053, GRMZM2G160614, GRMZM2G013079, GRMZM2G137861, GRMZM2G152549, GRMZM2G429695, GRMZM2G317731,
GRMZM2G092021, GRMZM2G026991, GRMZM2G123257, GRMZM5G823891, GRMZM2G092947, CNR7, GRMZM2G001875, GRMZM5G870957, GRMZM5G893397, GRMZM2G473250, GRMZM2G151993, GRMZM2G366802, GRMZM5G881739, GRMZM2G028966, GRMZM2G140201, GRMZM2G004748, GRMZM2G314396, GRMZM2G006370, GRMZM2G448142, GRMZM5G898305, GRMZM2G092137, GRMZM2G148594, GRMZM2G132971, GRMZM2G070041, GRMZM5G847230,
GRMZM2G016296, GRMZM2G180335, GRMZM2G426556, GRMZM5G820735, GRMZM2G107082, GRMZM2G168002, GRMZM2G059132, GRMZM2G145651, GRMZM2G054267, GRMZM2G109674, GRMZM2G038335, GRMZM5G809265, GRMZM2G122148, GRMZM2G104632, GRMZM2G113340, GRMZM5G874167, GRMZM2G472638, AC198174.4_FG001, GRMZM2G136039, GRMZM2G163796, GRMZM2G075018, GRMZM6G381253, GRMZM2G036921, GRMZM5G824600, GRMZM2G156848,
GRMZM2G439596, GRMZM2G138937, GRMZM2G071928, sbp3, GRMZM2G368838, GRMZM2G044684, GRMZM2G355761, GRMZM2G181519, GRMZM2G164916, GRMZM2G057778, GRMZM5G871345, GRMZM2G083538, GRMZM2G105224, GRMZM2G047951, GRMZM2G556845, AC195220.3_FG004, GRMZM2G124365, GRMZM2G002825, GRMZM2G096422, MIR164g, GRMZM2G324860, GRMZM2G070295, GRMZM2G006424, GRMZM2G105770, GRMZM2G338916,
GRMZM2G423456, GRMZM5G879278, GRMZM2G032899, GRMZM2G154747, GRMZM2G529822, GRMZM2G179662, GRMZM2G076657, GRMZM2G123519, GRMZM6G399977, GRMZM2G148726, GRMZM2G139878, GRMZM2G064885, GRMZM2G410990, AC233910.1_FG008, GRMZM2G153704, GRMZM2G128016, GRMZM2G125947, GRMZM2G098063, GRMZM2G030116, GRMZM2G316778, GRMZM2G139650, GRMZM2G130076, GRMZM2G099317, AC211253.3_FG002, GRMZM2G094497,
GRMZM2G181336, GRMZM2G135277, GRMZM2G112672, GRMZM5G814159, GRMZM2G156206, GRMZM2G042036, GRMZM2G086052, GRMZM2G154652, GRMZM2G123896, GRMZM2G022926, GRMZM5G854880, GRMZM2G058612, GRMZM2G140150, GRMZM2G048363, GRMZM2G071223, GRMZM2G358898, GRMZM5G844629, GRMZM2G148536, GRMZM2G105253, GRMZM2G150468, GRMZM2G161569, GRMZM2G034110, GRMZM2G086904, GRMZM2G045067, GRMZM2G148370,
GRMZM2G168721, GRMZM2G010960, GRMZM2G098174, GRMZM2G109039, GRMZM2G039665, GRMZM5G887390, GRMZM2G349983, GRMZM2G031125, GRMZM2G331417, GRMZM6G534641, GRMZM2G701459, AC231183.1_FG002, GRMZM2G069146, GRMZM5G823157, GRMZM2G135444, GRMZM2G403007, GRMZM2G472589, GRMZM2G392956, AC211740.3_FG005, GRMZM2G325350, GRMZM2G174140, GRMZM2G011800, GRMZM2G002473, AC189883.3_FG002, GRMZM2G307906,
GRMZM2G023591, GRMZM2G427054, GRMZM2G172152, GRMZM2G158700, GRMZM2G330650, AC191305.3_FG002, GRMZM2G062160, GRMZM2G150608, GRMZM2G003708, GRMZM5G813783, GRMZM2G051683, GRMZM2G156692, GRMZM2G068316, AC216883.3_FG002, GRMZM5G880966, GRMZM2G700086, GRMZM2G143443, GRMZM2G080390, GRMZM2G330475, GRMZM2G403719, GRMZM2G084252, GRMZM2G702287, GRMZM2G066870, GRMZM2G050984, GRMZM2G131715,
GRMZM2G383425, GRMZM2G131749, GRMZM2G164542, GRMZM2G180728, GRMZM2G106694, AC197717.3_FG002, GRMZM2G057440, GRMZM2G362848, GRMZM2G050484, GRMZM2G179155, GRMZM2G142832, GRMZM5G897976, GRMZM2G416913, GRMZM2G010142, GRMZM2G480698, GRMZM2G421500, GRMZM2G416498, GRMZM2G455749, GRMZM2G070394, GRMZM2G087766, GRMZM2G472146, GRMZM2G142802, GRMZM2G045507, GRMZM2G340933, GRMZM2G035948,
GRMZM2G077400, GRMZM2G077124, GRMZM2G404443, GRMZM2G369469, GRMZM2G007721, GRMZM5G841693, GRMZM2G474459, GRMZM2G320325, GRMZM2G181542, GRMZM2G456422, GRMZM2G031637, GRMZM5G864903, GRMZM2G108057, GRMZM2G088653, GRMZM2G028604, GRMZM2G084968, GRMZM2G059138, GRMZM2G060114, GRMZM2G700149, GRMZM2G102838, GRMZM5G893851, GRMZM2G302673, GRMZM2G147884, sbp12, GRMZM2G138349,
GRMZM2G396541, GRMZM5G811095, GRMZM5G836332, GRMZM2G047788, GRMZM2G396562, GRMZM2G038570, GRMZM2G058943, GRMZM2G155499, GRMZM2G086994, GRMZM2G069025, GRMZM2G704285, GRMZM2G006734, GRMZM2G353444, GRMZM2G057023, GRMZM5G860226, AC214765.3_FG001, GRMZM2G325850, GRMZM6G028994, AC190589.2_FG002, GRMZM2G468299, GRMZM2G057529, GRMZM2G153597, GRMZM2G130505, GRMZM2G032865, GRMZM2G010196,
GRMZM2G106141, GRMZM2G116675, GRMZM2G120657, GRMZM2G160408, GRMZM2G701596, GRMZM2G034639, GRMZM2G008714, GRMZM2G376829, GRMZM2G451975, GRMZM2G023037, GRMZM2G104254, GRMZM5G842965, GRMZM2G151651, GRMZM2G145262, GRMZM2G066449, GRMZM2G136100, GRMZM2G071630, GRMZM2G078116, GRMZM2G095366, GRMZM2G028605, GRMZM2G352695, GRMZM2G010433, GRMZM2G039600, GRMZM5G874430, GRMZM2G050649,
GRMZM2G390345, GRMZM2G164527, GRMZM2G168301, GRMZM2G153987, GRMZM2G396169, GRMZM2G174782, GRMZM2G315401, GRMZM2G462719, GRMZM2G126096, GRMZM2G037420, GRMZM5G875789, GRMZM2G156121, GRMZM2G003750, GRMZM2G700790, GRMZM2G175861, GRMZM2G083984, GRMZM2G461569, GRMZM2G165939, GRMZM2G430646, GRMZM2G534888, GRMZM2G356534, GRMZM2G433385, GRMZM2G021614, GRMZM2G169095, GRMZM2G339214,
GRMZM2G455433, GRMZM2G335126, GRMZM2G433908, GRMZM2G170851, GRMZM2G154799, GRMZM2G082823, GRMZM2G132712, GRMZM2G096876, GRMZM2G466545, GRMZM2G013986, GRMZM2G130260, GRMZM2G159587, GRMZM2G338131, GRMZM2G024834, GRMZM2G099854, GRMZM2G087671, GRMZM2G386229, GRMZM5G840614, GRMZM2G136283, GRMZM2G702602, GRMZM2G077541, GRMZM2G564469, GRMZM2G394528, GRMZM2G392516, GRMZM2G106245,
GRMZM2G419777, GRMZM2G049641, GRMZM2G057495, GRMZM2G107309, GRMZM2G156956, GRMZM2G097593, GRMZM5G802232, GRMZM2G164224, GRMZM2G174558, GRMZM2G018523, GRMZM2G118714, GRMZM2G101711, GRMZM2G065466, GRMZM2G028969, GRMZM2G472060, GRMZM2G700405, GRMZM2G029531, GRMZM2G125850, GRMZM2G100360, GRMZM2G042516, GRMZM2G058441, AC204687.3_FG001, GRMZM2G102167, GRMZM2G084406, GRMZM2G173965,
GRMZM2G446313, GRMZM2G061492, GRMZM2G426067, GRMZM2G181284, GRMZM2G129208, GRMZM2G117619, GRMZM5G894110, GRMZM2G415726, GRMZM5G813403, GRMZM2G014618, GRMZM5G833774, GRMZM2G423292, GRMZM2G119566, GRMZM2G129146, GRMZM2G326472, GRMZM2G015406, AC200298.4_FG001, GRMZM2G108818, GRMZM5G871542, GRMZM2G126128, GRMZM2G086066, GRMZM2G076989, DAO, GRMZM2G416484, GRMZM2G548489,
GRMZM2G003059, GRMZM2G156904, GRMZM5G894016, GRMZM2G000209, GRMZM2G164225, GRMZM2G142179, GRMZM2G048313, GRMZM2G081221, GRMZM2G369243, GRMZM2G066932, GRMZM2G132465, GRMZM2G084521, GRMZM2G055404, GRMZM2G162709, GRMZM2G385605, GRMZM2G308687, GRMZM2G494600, GRMZM2G460860, GRMZM2G027995, GRMZM2G144890, GRMZM2G067235, GRMZM2G031952, GRMZM2G361902, GRMZM2G168809, GRMZM2G056870,
GRMZM5G874562, GRMZM2G443302, GRMZM2G179146, GRMZM5G883222, GRMZM2G032807, GRMZM2G123940, GRMZM2G094934, GRMZM2G178807, GRMZM2G031528, GRMZM2G026868, AC234149.1_FG001, GRMZM2G063729, GRMZM2G020552, GRMZM2G104390, GRMZM5G842502, GRMZM2G116629, GRMZM2G057955, GRMZM2G000836, GRMZM2G064005, GRMZM2G009546, GRMZM5G882116, GRMZM2G052929, GRMZM2G047038, GRMZM2G120839, GRMZM2G004182,
GRMZM2G154041, GRMZM2G137168, GRMZM2G050997, GRMZM2G157878, GRMZM2G108884, GRMZM2G077662, GRMZM2G400189, AC190885.4_FG006, GRMZM2G103721, GRMZM2G308441, GRMZM2G152059, GRMZM2G113036, GRMZM2G140524, GRMZM2G103544, GRMZM2G027723, GRMZM2G425366, GRMZM5G828179, GRMZM2G024005, GRMZM2G047139, GRMZM2G168679, GRMZM2G140016, GRMZM2G700004, GRMZM2G030123, GRMZM2G052880, GRMZM5G861307,
GRMZM5G834335, GRMZM2G156937, GRMZM2G134382, AC186691.4_FG006, aos4, GRMZM2G406026, GRMZM2G060344, GRMZM2G062031, GRMZM2G174741, GRMZM2G058036, GRMZM2G456618, GRMZM2G302639, GRMZM2G129133, GRMZM2G357081, GRMZM2G043242, GRMZM2G162453, GRMZM5G839876, GRMZM2G049672, GRMZM2G328094, GRMZM2G395267, GRMZM2G123614, GRMZM5G816779, GRMZM5G807639, GRMZM2G034061, GRMZM2G367411,
GRMZM2G058250, GRMZM2G057051, GRMZM2G131969, GRMZM5G845339, GRMZM2G114186, GRMZM2G018707, GRMZM5G820163, GRMZM2G455926, GRMZM2G008327, GRMZM2G322001, GRMZM2G130953, GRMZM2G050583, GRMZM2G045268, GRMZM2G378547, GRMZM2G477683, GRMZM2G144158, GRMZM2G412440, GRMZM2G012229, GRMZM2G129947, GRMZM2G161553, GRMZM2G009103, GRMZM2G049322, AC191526.3_FG004, GRMZM2G003944, GRMZM2G066460,
GRMZM2G145480, AC190688.3_FG006, GRMZM2G423930, GRMZM2G138840, GRMZM2G008623, GRMZM5G803488, GRMZM2G152457, GRMZM2G129806, GRMZM2G472234, GRMZM2G341934, GRMZM2G091331, GRMZM2G033480, GRMZM2G041770, GRMZM2G470249, GRMZM2G047961, GRMZM2G012232, GRMZM2G105901, GRMZM2G406014, GRMZM2G018974, GRMZM2G018962, GRMZM5G867613, GRMZM2G171367, GRMZM2G478599, GRMZM2G131378, GRMZM2G079723,
GRMZM2G380456, GRMZM2G023760, GRMZM2G043275, GRMZM2G098128, GRMZM2G139513, GRMZM2G464328, GRMZM2G044771, GRMZM2G066341, GRMZM2G053261, AC191097.3_FG007, GRMZM2G322618, GRMZM2G135654, GRMZM2G115914, GRMZM2G119071, GRMZM2G449817, GRMZM6G056015, GRMZM2G067238, GRMZM5G872373, GRMZM2G419111, GRMZM2G406951, GRMZM2G150915, GRMZM2G399740, GRMZM2G498613, GRMZM2G019919, GRMZM2G701389,
GRMZM2G148539, GRMZM2G023836, GRMZM2G135446, GRMZM2G072417, GRMZM2G142111, GRMZM2G160151, GRMZM2G145482, GRMZM2G171830, GRMZM2G127336, GRMZM2G118467, GRMZM2G054056, GRMZM2G413154, GRMZM5G821639, GRMZM2G464754, GRMZM2G026013, GRMZM2G028774, GRMZM5G854036, GRMZM2G457003, GRMZM2G070503, TIP4-3, GRMZM2G419290, GRMZM2G449359, AC215260.3_FG004, GRMZM2G022606, GRMZM2G007871,
GRMZM2G091782, GRMZM2G012970, GRMZM2G343972, GRMZM5G812270, GRMZM2G146794, AC197705.4_FG006, GRMZM5G862663, AC213521.3_FG005, GRMZM2G080462, GRMZM2G064015, GRMZM2G018126, GRMZM2G121840, GRMZM2G017940, GRMZM2G139431, GRMZM2G030165, GRMZM2G056849, GRMZM2G143747, GRMZM5G898371, GRMZM2G179551, GRMZM2G092991, GRMZM2G027665, AC207107.4_FG001, GRMZM2G107987, GRMZM2G474092, GRMZM5G882482,
GRMZM2G087612, GRMZM2G053554, GRMZM2G017532, GRMZM2G351469, GRMZM2G058128, GRMZM2G053977, GRMZM5G845634, GRMZM2G061890, GRMZM2G337143, lox5, GRMZM2G302160, GRMZM2G002499, GRMZM2G308873, GRMZM2G016106, GRMZM6G704070, GRMZM2G047474, GRMZM2G064608, GRMZM2G106552, GRMZM2G164419, GRMZM2G401463, GRMZM2G542227, GRMZM2G005678, GRMZM2G342738, GRMZM2G058032, GRMZM2G166192,
GRMZM2G003875, GRMZM2G152140, GRMZM2G309747, GRMZM2G562000, GRMZM2G700563, AC217051.3_FG006, GRMZM2G452896, GRMZM2G180622, GRMZM2G422938, GRMZM2G356529, GRMZM5G862602, GRMZM2G348912, GRMZM2G090176, GRMZM2G425148, GRMZM2G438007, GRMZM2G050307, GRMZM2G018027, GRMZM5G860498, GRMZM2G139872, GRMZM2G434572, GRMZM2G094959, GRMZM2G471779, GRMZM2G447328, GRMZM2G072205, GRMZM2G112988,
GRMZM2G477491, GRMZM2G053980, GRMZM2G021822, GRMZM2G307152, GRMZM2G109787, AC194666.2_FG010, GRMZM2G134582, GRMZM2G045318, GRMZM2G110976, GRMZM2G399644, GRMZM2G023625, GRMZM2G046392, GRMZM2G431486, GRMZM2G109348, GRMZM2G140754, GRMZM2G003762, GRMZM2G137468, GRMZM2G443612, GRMZM2G028758, GRMZM2G141379, GRMZM2G088870, GRMZM2G157078, GRMZM2G152485, GRMZM2G360794, GRMZM2G123870,
GRMZM2G068913, GRMZM2G396267, GRMZM2G154595, GRMZM5G886835, GRMZM2G181637, GRMZM5G865163, GRMZM2G045544, AC208327.4_FG002, GRMZM2G177770, AC234169.1_FG004, GRMZM2G099278, GRMZM2G571253, GRMZM5G889719, GRMZM2G083374, GRMZM2G149905, GRMZM2G174310, GRMZM2G026043, GRMZM2G149406, GRMZM2G347488, GRMZM2G155086, GRMZM2G021459, GRMZM2G179462, AC152495.1_FG010, GRMZM2G066029, GRMZM2G164426,
GRMZM2G000622, GRMZM2G085948, GRMZM2G413064, GRMZM5G833578, GRMZM2G055999, GRMZM2G176403, GRMZM2G531231, GRMZM2G160273, GRMZM2G452121, GRMZM2G560551, GRMZM2G438602, GRMZM2G174819, GRMZM5G852396, GRMZM2G119696, GRMZM2G168590, GRMZM2G325693, GRMZM2G454170, GRMZM2G396773, GRMZM2G051917, GRMZM5G897980, GRMZM2G147430, GRMZM2G022787, GRMZM2G108273, GRMZM2G022311, GRMZM2G008839,
GRMZM2G416524, GRMZM2G168371, GRMZM2G153799, GRMZM2G043348, GRMZM2G324157, AC226545.2_FG003, GRMZM2G018757, GRMZM2G462625, AC196489.3_FG002, GRMZM2G025281, GRMZM2G388253, GRMZM2G174554, GRMZM2G105400, GRMZM2G381071, GRMZM2G157953, GRMZM2G534288, GRMZM2G076537, GRMZM2G364982, AC149818.2_FG006, GRMZM2G029385, GRMZM2G087575, GRMZM2G100146, GRMZM2G309071, GRMZM2G465723, GRMZM2G012044,
GRMZM2G040664, GRMZM2G552469, GRMZM2G086841, GRMZM2G077837, GRMZM2G008507, GRMZM2G058685, GRMZM2G453342, AC209208.3_FG005, GRMZM2G019866, AC202391.4_FG002, GRMZM2G080034, GRMZM2G175661, GRMZM5G828630, GRMZM5G827398, GRMZM2G161696, GRMZM2G068715, GRMZM5G883759, GRMZM2G097768, GRMZM2G423027, GRMZM2G126853, GRMZM2G174070, GRMZM2G056505, GRMZM2G156415, GRMZM2G126292, GRMZM2G033027,
GRMZM5G871347, AC198787.3_FG001, GRMZM2G027075, GRMZM2G020661, GRMZM2G155321, GRMZM2G054663, GRMZM2G159592, GRMZM2G501775, GRMZM2G012530, GRMZM2G317069, GRMZM2G142266, GRMZM2G169690, GRMZM2G449901, GRMZM2G009913, GRMZM2G448607, GRMZM2G043154, GRMZM2G107639, GRMZM2G074514, GRMZM2G151706, GRMZM2G109221, GRMZM2G138770, GRMZM2G016079, GRMZM2G031204, GRMZM2G086464, GRMZM2G146940,
GRMZM2G310031, GRMZM2G178756, GRMZM2G382104, GRMZM2G098869, GRMZM2G115905, GRMZM2G010555, GRMZM2G034572, GRMZM2G170829, GRMZM2G108997, GRMZM2G110847, GRMZM2G094039, GRMZM2G175761, GRMZM2G048474, GRMZM2G115190, GRMZM2G379575, GRMZM2G330229, GRMZM2G138455, GRMZM2G012123, GRMZM2G015588, GRMZM2G028054, GRMZM2G071310, GRMZM2G135558, GRMZM2G093950, MIR396e, GRMZM2G081380,
AC233883.1_FG006, GRMZM2G093359, GRMZM2G004334, GRMZM5G893216, AC206763.3_FG002, AC234157.1_FG003, GRMZM2G418365, GRMZM2G092001, GRMZM2G120091, GRMZM2G097662, GRMZM2G051004, GRMZM2G372475, GRMZM2G313320, GRMZM2G001033, GRMZM2G046601, GRMZM2G101702, GRMZM2G702100, GRMZM2G370846, GRMZM2G072107, GRMZM2G088849, GRMZM2G312365, AC210013.4_FG011, GRMZM2G402977, GRMZM2G492768, GRMZM2G171440,
GRMZM2G381649, GRMZM5G809869, GRMZM2G126106, GRMZM2G175236, GRMZM2G085691, GRMZM2G129018, GRMZM2G081155, GRMZM5G856084, GRMZM2G037113, GRMZM2G139977, GRMZM6G902674, AC212451.4_FG009, GRMZM2G480480, GRMZM2G416701, AC204931.3_FG004, GRMZM2G445630, GRMZM2G111987, GRMZM2G026218, GRMZM2G329740, GRMZM2G067583, GRMZM2G154580, GRMZM2G165778, GRMZM2G115628, GRMZM2G034278, GRMZM2G108396,
GRMZM2G461592, GRMZM2G000380, GRMZM2G068455, GRMZM2G098058, GRMZM2G133972, GRMZM2G037444, GRMZM2G088349, GRMZM5G871936, GRMZM2G131262, GRMZM2G353266, GRMZM2G017578, GRMZM2G094074, MIR390b, AC217415.3_FG001, GRMZM2G007146, GRMZM2G021475, GRMZM2G100423, GRMZM2G339122, GRMZM2G368865, GRMZM2G308707, GRMZM2G115162, GRMZM2G075715, GRMZM2G012550, GRMZM2G105005, GRMZM2G585536,
GRMZM2G337514, GRMZM2G105398, GRMZM5G856306, GRMZM2G063643, GRMZM2G000510, GRMZM2G348578, GRMZM2G083128, GRMZM2G423663, GRMZM2G086964, GRMZM2G175171, GRMZM2G346133, GRMZM2G059562, GRMZM2G122447, GRMZM2G379964, GRMZM2G481548, GRMZM2G320799, GRMZM2G033867, GRMZM2G084767, GRMZM2G153393, pcr1, GRMZM5G830329, GRMZM2G452142, GRMZM2G154320, GRMZM2G127720, GRMZM5G814164,
GRMZM2G035726, GRMZM2G703460, GRMZM2G005835, AC235546.1_FG001, GRMZM2G120973, GRMZM2G097524, GRMZM5G819052, GRMZM2G156924, GRMZM2G175910, GRMZM2G369834, GRMZM2G006130, GRMZM2G013581, GRMZM2G107818, GRMZM2G137139, GRMZM2G099648, GRMZM2G395749, GRMZM2G135165, GRMZM2G573695, GRMZM2G010801, GRMZM2G170457, GRMZM2G442195, GRMZM2G124797, GRMZM2G109818, GRMZM2G086583, GRMZM2G088086,
GRMZM2G006716, GRMZM2G104260, GRMZM2G167741, GRMZM6G820695, AC217560.3_FG001, GRMZM2G074971, GRMZM2G134067, AC233788.2_FG002, GRMZM2G165355, AC183950.2_FG004, AC206647.3_FG003, GRMZM2G144645, GRMZM2G150616, GRMZM2G030241, GRMZM2G060947, GRMZM2G313451, GRMZM2G119791, GRMZM2G061187, GRMZM5G896252, GRMZM2G035805, GRMZM2G701127, GRMZM6G810942, GRMZM2G002874, GRMZM5G859999, GRMZM2G077040,
GRMZM2G023346, GRMZM2G126956, GRMZM2G030695, GRMZM2G413717, GRMZM6G029838, GRMZM2G137312, GRMZM2G010095, GRMZM2G155334, GRMZM2G001200, GRMZM2G129843, GRMZM2G171912, GRMZM2G069335, GRMZM2G039477, GRMZM2G465685, AC214753.2_FG002, GRMZM2G318635, GRMZM2G048806, GRMZM2G071844, GRMZM2G031893, GRMZM2G019666, GRMZM2G150160, GRMZM2G540538, GRMZM2G437187, GRMZM2G095510, GRMZM2G128922,
GRMZM2G109627, AC186613.4_FG003, GRMZM2G424181, GRMZM2G131683, GRMZM2G055018, GRMZM2G441144, GRMZM2G124026, GRMZM2G099944, GRMZM2G700021, GRMZM2G002304, GRMZM2G313448, GRMZM5G842019, GRMZM2G116083, GRMZM2G057535, GRMZM2G336017, GRMZM2G054277, GRMZM2G703824, GRMZM2G386582, GRMZM2G317696, GRMZM2G029537, GRMZM2G438524, GRMZM2G163544, GRMZM2G068586, AC205158.3_FG004, GRMZM2G315902,
GRMZM2G092365, GRMZM5G857303, GRMZM2G448368, GRMZM2G074634, GRMZM2G448174, AC208338.3_FG010, GRMZM2G467934, GRMZM2G107854, GRMZM2G127648, GRMZM2G145158, GRMZM2G383960, GRMZM2G414215, GRMZM2G417009, GRMZM2G013612, GRMZM2G391892, GRMZM2G168431, GRMZM5G828581, GRMZM2G145556, GRMZM5G802360, GRMZM2G074850, GRMZM2G338829, GRMZM2G169341, GRMZM2G058531, GRMZM2G077562, GRMZM2G132227,
GRMZM2G703500, GRMZM2G390498, GRMZM5G846082, GRMZM2G158452, GRMZM2G447657, GRMZM2G060516, AC190788.2_FG005, GRMZM2G089673, GRMZM2G414315, GRMZM2G060057, GRMZM2G057753, GRMZM2G009538, GRMZM2G559436, GRMZM2G068112, GRMZM5G803949, GRMZM2G447056, GRMZM2G127168, GRMZM2G405706, GRMZM2G017584, GRMZM2G084859, GRMZM2G171664, GRMZM2G120173, GRMZM2G121468, GRMZM2G024159, GRMZM2G148693,
GRMZM2G123831, GRMZM2G308369, GRMZM2G154687, AC233893.1_FG002, GRMZM2G432774, GRMZM2G131473, GRMZM2G007012, GRMZM2G136710, GRMZM2G037001, GRMZM2G055752, GRMZM2G171383, GRMZM2G107205, GRMZM2G457699, GRMZM2G003897, GRMZM2G087740, GRMZM2G005134, GRMZM2G087137, GRMZM2G406168, GRMZM5G858454, GRMZM2G113888, GRMZM2G114592, GRMZM2G327189, GRMZM2G342910, GRMZM2G321870, GRMZM2G056975,
bZIP45, GRMZM2G181030, GRMZM2G030596, GRMZM2G022088, GRMZM2G127328, GRMZM2G024315, GRMZM2G393988, GRMZM2G026833, GRMZM2G324999, GRMZM2G074572, GRMZM2G701047, GRMZM2G092973, GRMZM2G077755, GRMZM2G138496, GRMZM5G807019, GRMZM2G118644, GRMZM2G044503, GRMZM2G130442, GRMZM2G479717, GRMZM2G125495, GRMZM2G103116, GRMZM2G137161, GRMZM5G847615, GRMZM2G407949, GRMZM2G454472,
GRMZM2G354579, GRMZM5G864266, GRMZM2G314133, GRMZM2G160840, GRMZM2G010280, GRMZM6G961377, GRMZM2G104620, GRMZM2G073750, GRMZM2G340048, GRMZM2G060337, GRMZM2G318803, GRMZM2G137930, GRMZM2G703580, GRMZM2G140537, AC185473.3_FG005, AC217577.1_FG003, AC203090.3_FG005, GRMZM2G106116, GRMZM2G101499, GRMZM5G874955, GRMZM2G014653, GRMZM2G055992, GRMZM2G332821, GRMZM2G350165, GRMZM2G177077,
GRMZM2G087169, GRMZM2G448001, GRMZM2G378836, GRMZM2G064328, GRMZM2G022662, GRMZM2G068230, GRMZM2G006493, GRMZM2G078024, AC185254.4_FG002, GRMZM2G083000, GRMZM2G159171, GRMZM2G400079, GRMZM2G521781, GRMZM2G302245, AC206610.4_FG004, GRMZM2G178046, GRMZM2G056355, GRMZM2G055313, CNR1, GRMZM2G074466, GRMZM2G303091, GRMZM2G139689, GRMZM2G029974, MIR394a, GRMZM2G406204,
GRMZM2G121308, GRMZM2G052011, GRMZM2G083763, GRMZM5G878823, GRMZM2G161891, GRMZM2G101271, GRMZM5G880632, AC220970.4_FG001, GRMZM2G141774, GRMZM2G152447, GRMZM2G169451, GRMZM2G039373, GRMZM2G148930, GRMZM2G077202, GRMZM2G026184, GRMZM5G822970, GRMZM2G064159, GRMZM2G180620, GRMZM2G113056, GRMZM2G045421, GRMZM2G096695, GRMZM2G401970, GRMZM5G877941, GRMZM2G122251, GRMZM2G046274,
GRMZM2G460869, GRMZM2G115013, GRMZM2G043415, GRMZM2G582930, GRMZM2G123063, GRMZM2G335019, GRMZM2G055219, GRMZM2G035276, GRMZM2G499432, GRMZM2G371056, GRMZM5G839349, GRMZM2G045462, GRMZM2G091634, GRMZM2G040887, GRMZM2G058584, GRMZM2G160971, GRMZM5G859130, GRMZM2G418294, GRMZM2G344001, GRMZM2G452801, GRMZM2G049373, GRMZM2G002699, GRMZM2G033526, GRMZM2G397055, GRMZM2G149446,
GRMZM2G364328, GRMZM2G091494, GRMZM2G000339, GRMZM2G446625, GRMZM5G826465, GRMZM2G108085, AC233979.1_FG008, GRMZM2G157716, GRMZM2G158162, GRMZM2G113883, AC177837.3_FG002, GRMZM2G169617, GRMZM2G131421, GRMZM2G124671, GRMZM2G012992, AC187887.3_FG008, GRMZM2G161222, GRMZM2G417070, GRMZM2G079257, GRMZM2G179268, GRMZM2G433117, GRMZM5G878379, GRMZM2G160314, GRMZM2G108523, GRMZM2G047347

Regulon: GRMZM2G171365 targets
Family: M-type_MADS
